Receptor: Plxnb2
Organism: Rattus norvegicus

Ligands in cell-cell communication lists:
1. Ang2: listed by ConnectomeDB2025; inferred from the human pair; PMID 29100074
2. Sema4a: listed by ConnectomeDB2025; inferred from the human pair; PMID 20043131, 22442441, 29981480
3. Sema4b: listed by ConnectomeDB2025; inferred from the human pair; PMID 38781210
4. Sema4c: listed by ConnectomeDB2025; inferred from the human pair; PMID 21122816
5. Sema4d: listed by ConnectomeDB2025; inferred from the human pair; PMID 15330859
6. Sema4g: listed by ConnectomeDB2025; inferred from the human pair; PMID 21122816